AMP biosynthesis via salvage pathway in Arthrobacter yangruifuii

Class: Purine metabolism. Proteins placed by automatic annotation (unreviewed entries).

Sub-pathway: AMP from ADP
Step 1 of 1: adenylate kinase (EC 2.7.4.3). Genes: adk (GD627_04720, A0A5N6MU53)
  AMP + ATP = 2 ADP [RHEA:12973]

Sub-pathway: AMP from adenine
Step 1 of 1: adenine phosphoribosyltransferase (EC 2.4.2.7). Genes: apt (GD627_14475, A0A5N6MG74)
  AMP + diphosphate = 5-phospho-alpha-D-ribose 1-diphosphate + adenine [RHEA:16609]
